A KEGG organism pathway
Organism: Spirosoma oryzicola (Prokaryotes > Bacteria > Bacteroidota > Spirosoma)
Genes are placed on KEGG's reference pathway by orthology. The organism may not use every step.

[Reaction sequence 1 (genes listed for only part of it)]
Step 1: CO2 + D-Ribulose 1,5-bisphosphate => 3-Phospho-D-glycerate. Reaction R00024. No gene is listed for this step.
Step 2: 3-Phospho-D-glycerate => 3-Phospho-D-glyceroyl phosphate. ATP + 3-Phospho-D-glycerate <=> ADP + 3-Phospho-D-glyceroyl phosphate (R01512, EC 2.7.2.3). Catalysed by phosphoglycerate kinase: LQ777_06255.
Step 3: 3-Phospho-D-glyceroyl phosphate => D-Glyceraldehyde 3-phosphate. D-Glyceraldehyde 3-phosphate + Orthophosphate + NAD+ <=> 3-Phospho-D-glyceroyl phosphate + NADH + H+ (R01061, EC 1.2.1.12). Catalysed by glyceraldehyde 3-phosphate dehydrogenase (phosphorylating): gap (LQ777_12605), LQ777_16445.
Step 4: D-Glyceraldehyde 3-phosphate <=> Glycerone phosphate (R01015, EC 5.3.1.1). Catalysed by triosephosphate isomerase (TIM): tpiA (LQ777_01745).
Step 5: D-Glyceraldehyde 3-phosphate + Glycerone phosphate => D-Fructose 1,6-bisphosphate. D-Fructose 1,6-bisphosphate <=> Glycerone phosphate + D-Glyceraldehyde 3-phosphate (R01068, EC 4.1.2.13). Catalysed by fructose-bisphosphate aldolase, class II: fbaA (LQ777_18415).
Step 6: D-Fructose 1,6-bisphosphate => D-Fructose 6-phosphate. D-Fructose 1,6-bisphosphate + H2O <=> D-Fructose 6-phosphate + Orthophosphate (R00762, EC 3.1.3.11). Catalysed by fructose-1,6-bisphosphatase I: fbp (LQ777_27800).
Step 7: D-Fructose 6-phosphate + D-Glyceraldehyde 3-phosphate <=> D-Erythrose 4-phosphate + D-Xylulose 5-phosphate (R01067, EC 2.2.1.1). Catalysed by transketolase: tkt (LQ777_06640), LQ777_13290, LQ777_13295, LQ777_15850, LQ777_15860.
Step 8: D-Erythrose 4-phosphate + Glycerone phosphate => Sedoheptulose 1,7-bisphosphate. Sedoheptulose 1,7-bisphosphate <=> Glycerone phosphate + D-Erythrose 4-phosphate (R01829, EC 4.1.2.13). Catalysed by fructose-bisphosphate aldolase, class II: fbaA.
Step 9: From the product of step 7: D-Erythrose 4-phosphate + D-Fructose 6-phosphate => Sedoheptulose 7-phosphate + D-Glyceraldehyde 3-phosphate. Sedoheptulose 7-phosphate + D-Glyceraldehyde 3-phosphate <=> D-Erythrose 4-phosphate + D-Fructose 6-phosphate (R08575, EC 2.2.1.2). Catalysed by transaldolase: fsa (LQ777_19480), tal (LQ777_28075).
Step 10: From the product of step 8: Sedoheptulose 1,7-bisphosphate => Sedoheptulose 7-phosphate. Reaction R01845. No gene is listed for this step.
Step 11: Sedoheptulose 7-phosphate + D-Glyceraldehyde 3-phosphate <=> D-Ribose 5-phosphate + D-Xylulose 5-phosphate (R01641, EC 2.2.1.1). Catalysed by transketolase: tkt, LQ777_13290, LQ777_13295, LQ777_15850, LQ777_15860.
Step 12: D-Ribose 5-phosphate <=> D-Ribulose 5-phosphate (R01056, EC 5.3.1.6). Catalysed by ribose 5-phosphate isomerase B: rpiB (LQ777_07685), rpiB (LQ777_13900).
Step 13: From the product of step 11: D-Xylulose 5-phosphate => D-Ribulose 5-phosphate. D-Ribulose 5-phosphate <=> D-Xylulose 5-phosphate (R01529, EC 5.1.3.1). Catalysed by ribulose-phosphate 3-epimerase: rpe (LQ777_15830).
Step 14: D-Ribulose 5-phosphate => D-Ribulose 1,5-bisphosphate. Reaction R01523. No gene is listed for this step.

[Further reactions]
- Oxaloacetate => (S)-Malate. (S)-Malate + NAD+ <=> Oxaloacetate + NADH + H+ (R00342, EC 1.1.1.37). Catalysed by malate dehydrogenase: mdh (LQ777_03505).
- Oxaloacetate => Phosphoenolpyruvate. ATP + Oxaloacetate <=> ADP + Phosphoenolpyruvate + CO2 (R00341, EC 4.1.1.49). Catalysed by phosphoenolpyruvate carboxykinase (ATP): pckA (LQ777_27795).
- (S)-Malate <=> Pyruvate + CO2. (S)-Malate + NADP+ <=> Pyruvate + CO2 + NADPH + H+ (R00216, EC 1.1.1.40). Catalysed by malate dehydrogenase (oxaloacetate-decarboxylating)(NADP+): LQ777_07705.

Name of this pathway: Carbon fixation in photosynthetic organisms - Spirosoma oryzicola
KEGG pathway soq00710
Class: Metabolism > Energy metabolism
